ATP biosynthesis

Organism: Boechera stricta
Source: BstrictaCyc enzyme list, placed on PMN pathways by enzyme name (computationally predicted pathway/genome database)

Reactions in order:
1. ADP [in] + phosphate [in] + 4 H+ [out] <=> ATP [in] + H2O [in] + 3 H+ [in] (EC 7.1.2.2; ATPSYN-RXN; location: inner membrane (sensu Gram-negative Bacteria))
   enzyme: ATP synthase, encoded by Bostr.19424s0535, Bostr.7867s1269, Bostr.7867s0169, Bostr.2983s0006, Bostr.2983s0199, Bostr.7867s0494, Bostr.7867s0413, Bostr.0556s0748, Bostr.22252s0214, Bostr.7128s0185, Bostr.5022s0047, Bostr.26675s0033, Bostr.28903s0001, Bostr.20903s0113, Bostr.25463s0090, Bostr.25463s0353, Bostr.25463s0211, Bostr.26959s0381, Bostr.23794s0797, Bostr.12837s0001, Bostr.13129s0087, Bostr.26833s0730, Bostr.13129s0086, Bostr.1460s0070, Bostr.20129s0324, Bostr.2902s0080

Genes (26): Bostr.19424s0535, Bostr.7867s1269, Bostr.7867s0169, Bostr.2983s0006, Bostr.2983s0199, Bostr.7867s0494, Bostr.7867s0413, Bostr.0556s0748, Bostr.22252s0214, Bostr.7128s0185, Bostr.5022s0047, Bostr.26675s0033, Bostr.28903s0001, Bostr.20903s0113, Bostr.25463s0090, Bostr.25463s0353, Bostr.25463s0211, Bostr.26959s0381, Bostr.23794s0797, Bostr.12837s0001, Bostr.13129s0087, Bostr.26833s0730, Bostr.13129s0086, Bostr.1460s0070, Bostr.20129s0324, Bostr.2902s0080

Identifier: PWY-7980
Pathway class: Generation of Precursor Metabolites and Energy
Linked pathways: ATP -> adenosine deoxyribonucleotides de novo biosynthesis II; ADP -> adenosine ribonucleotides de novo biosynthesis
Evidence in the reference record: experimental
